Pathway: Glycerolipid metabolism - Paludibacter propionicigenes
KEGG pathway ppn00561
Organism: Paludibacter propionicigenes (Prokaryotes > Bacteria > Bacteroidota > Paludibacter)
Projected from a reference pathway through KEGG orthologs, so not all of it need apply to this organism.
Class: Metabolism > Lipid metabolism

[Reactions]
  1-Acyl-sn-glycerol 3-phosphate => Phosphatidate. Phosphatidate + CoA <=> 1-Acyl-sn-glycerol 3-phosphate + Acyl-CoA (R02241, EC 2.3.1.51). Catalysed by 1-acyl-sn-glycerol-3-phosphate acyltransferase: Palpr_0067, Palpr_0676.
  Acyl phosphate + sn-Glycerol 3-phosphate => 1-Acyl-sn-glycerol 3-phosphate. Acyl phosphate + sn-Glycerol 3-phosphate <=> 1-Acyl-sn-glycerol 3-phosphate + Orthophosphate (R12241, EC 2.3.1.275). Catalysed by acyl phosphate:glycerol-3-phosphate acyltransferase: Palpr_0028.
  1,2-Diacyl-sn-glycerol => Phosphatidate. ATP + 1,2-Diacyl-sn-glycerol <=> ADP + Phosphatidate (R02240, EC 2.7.1.107). Catalysed by diacylglycerol kinase (ATP): Palpr_1899.
  Digalactosyl-diacylglycerol => 1,2-Diacyl-3-beta-D-galactosyl-sn-glycerol. Digalactosyl-diacylglycerol + H2O <=> 1,2-Diacyl-3-beta-D-galactosyl-sn-glycerol + D-Galactose (R04470, EC 3.2.1.22). Catalysed by alpha-galactosidase: Palpr_1630, Palpr_1815, Palpr_1626.
  1,2-Diacyl-sn-glycerol => 1,2-Diacyl-3-alpha-D-glucosyl-sn-glycerol. UDP-glucose + 1,2-Diacyl-sn-glycerol <=> UDP + 1,2-Diacyl-3-alpha-D-glucosyl-sn-glycerol (R10850, EC 2.4.1.337). Catalysed by 1,2-diacylglycerol 3-alpha-glucosyltransferase: Palpr_1537.
  Glycerol <=> D-Glyceraldehyde. Glycerol + NADP+ <=> D-Glyceraldehyde + NADPH + H+ (R01041, EC 1.1.1.2). Catalysed by alcohol dehydrogenase (NADP+): Palpr_2608, Palpr_2282.
